Protein biosynthesis > ribosome biogenesis > small ribosomal subunit (SSU) > SSU proteome > component RPS28
Oryza sativa Kitaake, MapMan bin assignment (PLAZA 5.0)

Identifier: 17.1.3.1.30
Parent bin: Protein biosynthesis > ribosome biogenesis > small ribosomal subunit (SSU) > SSU proteome

Genes assigned to this bin (2):
- OsKitaake03g052600
- OsKitaake10g093500
